Cd109
Organism: Mus musculus (translated from human by orthology)
Identifier: Q8R422
Protein name: CD109 antigen

Regulation collected from pathway and interaction resources:
Signalling regulators without a cited paper, each acts on Cd109: Tgfb1 [EMBRACE, Fantom5, STRING, iTALK]
Ar (Androgen receptor) regulates transcription of Cd109 [HTRIdb; PMID 20610535]
Foxp3 (Forkhead box protein P3) regulates transcription of Cd109 [HTRIdb; PMID 20554955]